IMP biosynthesis via de novo pathway in Natrinema longum

Class: Purine metabolism. Proteins placed by automatic annotation (unreviewed entries).

Sub-pathway: 5-amino-1-(5-phospho-D-ribosyl)imidazole from N(2)-formyl-N(1)-(5-phospho-D-ribosyl)glycinamide
Step 1 of 2: phosphoribosylformylglycinamidine synthase (EC 6.3.5.3). Genes: purL (J0X27_15990, A0A8A2U8A2), purS (J0X27_17565, A0A8A2U9A0)
  N(2)-formyl-N(1)-(5-phospho-beta-D-ribosyl)glycinamide + L-glutamine + ATP + H2O = 2-formamido-N(1)-(5-O-phospho-beta-D-ribosyl)acetamidine + L-glutamate + ADP + phosphate + H(+) [RHEA:17129]
Step 1 of 2: phosphoribosylformylglycinamidine synthase (EC 6.3.5.3); glutaminase (EC 3.5.1.2). Genes: purQ (J0X27_17560, A0A8A2U972)
  N(2)-formyl-N(1)-(5-phospho-beta-D-ribosyl)glycinamide + L-glutamine + ATP + H2O = 2-formamido-N(1)-(5-O-phospho-beta-D-ribosyl)acetamidine + L-glutamate + ADP + phosphate + H(+) [RHEA:17129]
  L-glutamine + H2O = L-glutamate + NH4(+) [RHEA:15889]
Step 2 of 2: phosphoribosylformylglycinamidine cyclo-ligase (EC 6.3.3.1). Genes: purM (J0X27_15825, A0A8A2UAG1)
  2-formamido-N(1)-(5-O-phospho-beta-D-ribosyl)acetamidine + ATP = 5-amino-1-(5-phospho-beta-D-ribosyl)imidazole + ADP + phosphate + H(+) [RHEA:23032]

Sub-pathway: 5-amino-1-(5-phospho-D-ribosyl)imidazole-4-carboxylate from 5-amino-1-(5-phospho-D-ribosyl)imidazole (N5-CAIR route)
Step 1 of 2: 5-(carboxyamino)imidazole ribonucleotide synthase (EC 6.3.4.18). Genes: purK (J0X27_03470, A0A8A2UB96)
  5-amino-1-(5-phospho-beta-D-ribosyl)imidazole + hydrogencarbonate + ATP = 5-carboxyamino-1-(5-phospho-D-ribosyl)imidazole + ADP + phosphate + 2 H(+) [RHEA:19317]
Step 2 of 2: 5-(carboxyamino)imidazole ribonucleotide mutase (EC 5.4.99.18). Genes: purE (J0X27_03465, A0A8A2UB38)
  5-carboxyamino-1-(5-phospho-D-ribosyl)imidazole + H(+) = 5-amino-1-(5-phospho-D-ribosyl)imidazole-4-carboxylate [RHEA:13193]

Sub-pathway: 5-amino-1-(5-phospho-D-ribosyl)imidazole-4-carboxamide from 5-amino-1-(5-phospho-D-ribosyl)imidazole-4-carboxylate
Step 2 of 2: adenylosuccinate lyase (EC 4.3.2.2). Genes: purB (J0X27_10085, A0A8A2U472)
  (2S)-2-[5-amino-1-(5-phospho-beta-D-ribosyl)imidazole-4-carboxamido]succinate = 5-amino-1-(5-phospho-beta-D-ribosyl)imidazole-4-carboxamide + fumarate [RHEA:23920]
  N(6)-(1,2-dicarboxyethyl)-AMP = fumarate + AMP [RHEA:16853]

Sub-pathway: IMP from 5-formamido-1-(5-phospho-D-ribosyl)imidazole-4-carboxamide
Step 1 of 1: IMP cyclohydrolase (EC 3.5.4.10). Genes: purO (J0X27_09110, A0A8A2U411)
  IMP + H2O = 5-formamido-1-(5-phospho-D-ribosyl)imidazole-4-carboxamide [RHEA:18445]

Sub-pathway: N(1)-(5-phospho-D-ribosyl)glycinamide from 5-phospho-alpha-D-ribose 1-diphosphate
Step 1 of 2: amidophosphoribosyltransferase (EC 2.4.2.14). Genes: purF (J0X27_17645, A0A8A2UEC6)
  5-phospho-beta-D-ribosylamine + L-glutamate + diphosphate = 5-phospho-alpha-D-ribose 1-diphosphate + L-glutamine + H2O [RHEA:14905]
Step 2 of 2: phosphoribosylamine--glycine ligase (EC 6.3.4.13). Genes: purD (J0X27_02660, A0A8A2UD05)
  5-phospho-beta-D-ribosylamine + glycine + ATP = N(1)-(5-phospho-beta-D-ribosyl)glycinamide + ADP + phosphate + H(+) [RHEA:17453]

Not placed at a step:
Other members. Genes: J0X27_17435 (A0A8A2U9U2)
